# Vancomycin resistance - Xanthomonas cerealis
KEGG pathway xcs01502
Organism: Xanthomonas cerealis (Prokaryotes > Bacteria > other Gammaproteobacteria > Xanthomonas)
Derived from the reference map by orthology, which does not show that the pathway is active here.
Only part of this genome's gene assignments is listed here.
Class: Human Diseases > Drug resistance: antimicrobial

## Genes
mraY (KHA79_16145): phospho-N-acetylmuramoyl-pentapeptide-transferase [K01000; EC 2.7.8.13]
alr (KHA79_17140): alanine racemase [K01775; EC 5.1.1.1]
murF (KHA79_16150): UDP-N-acetylmuramoyl-tripeptide--D-alanyl-D-alanine ligase [K01929; EC 6.3.2.10]
murG (KHA79_16135): UDP-N-acetylglucosamine--N-acetylmuramyl-(pentapeptide) pyrophosphoryl-undecaprenol N-acetylglucosamine transferase [K02563; EC 2.4.1.227]
KHA79_05025: D-alanyl-D-alanine carboxypeptidase family protein [K07260; EC 3.4.17.14]
